Viral life cycle - HIV-1 - Streptomyces inhibens
KEGG pathway sine03250
Organism: Streptomyces inhibens (Prokaryotes > Bacteria > Actinomycetota > Streptomyces)
Derived from the reference map by orthology, which does not show that the pathway is active here.
Class: Genetic Information Processing > Information processing in viruses

Genes
KI385_23155: peptidylprolyl isomerase [K03767; EC 5.2.1.8]
